A KEGG organism pathway
Organism: Ignatzschineria rhizosphaerae (Prokaryotes > Bacteria > other Gammaproteobacteria > Ignatzschineria)
Genes are placed on KEGG's reference pathway by orthology. The organism may not use every step.
Only part of this genome's gene assignments is listed here.

Reactions:
  Succinate + Quinone => Fumarate + Hydroquinone. Quinone + Succinate <=> Hydroquinone + Fumarate (R02164, EC 1.3.5.1). Catalysed by succinate dehydrogenase flavoprotein subunit: sdhA (MMG00_03465), sdhA (MMG00_05005); succinate dehydrogenase iron-sulfur subunit: MMG00_05000; succinate dehydrogenase cytochrome b subunit: sdhC (MMG00_05015); succinate dehydrogenase membrane anchor subunit: sdhD (MMG00_05010).
  Ubiquinone + NADH + H+ => Ubiquinol + NAD+. Ubiquinone + NADH + H+ + 4 H+ <=> Ubiquinol + NAD+ + 4 H+ (R11945, EC 7.1.1.2). Catalysed by NADH-quinone oxidoreductase subunit A: ndhC (MMG00_13290); NADH-quinone oxidoreductase subunit B: MMG00_13295; NADH-quinone oxidoreductase subunit C: MMG00_13300; NADH-quinone oxidoreductase subunit D: MMG00_13305; NADH-quinone oxidoreductase subunit E: nuoE (MMG00_13310); NADH-quinone oxidoreductase subunit F: nuoF (MMG00_13315); NADH-quinone oxidoreductase subunit G: nuoG (MMG00_13320); NADH-quinone oxidoreductase subunit H: nuoH (MMG00_13325); NADH-quinone oxidoreductase subunit I: nuoI (MMG00_13330); NADH-quinone oxidoreductase subunit J: MMG00_13335; NADH-quinone oxidoreductase subunit K: nuoK (MMG00_13340); NADH-quinone oxidoreductase subunit L: nuoL (MMG00_13345); NADH-quinone oxidoreductase subunit M: MMG00_13350; NADH-quinone oxidoreductase subunit N: MMG00_13355.

Other genes on the map:
  ccoN (MMG00_03160): cytochrome-c oxidase, cbb3-type subunit I [K00404; EC 7.1.1.9]
  ccoO (MMG00_03165): cytochrome c oxidase cbb3-type subunit II [K00405]
  MMG00_03175: c-type cytochrome [K00406]
  petA (MMG00_02075): ubiquinol-cytochrome c reductase iron-sulfur subunit [K00411; EC 7.1.1.8]
  MMG00_05685: cytochrome ubiquinol oxidase subunit I [K00425; EC 7.1.1.7]
  MMG00_07390: cytochrome ubiquinol oxidase subunit I [K00425; EC 7.1.1.7]
  cydB (MMG00_05680): cytochrome d ubiquinol oxidase subunit II [K00426; EC 7.1.1.7]
  MMG00_07395: cytochrome d ubiquinol oxidase subunit II [K00426; EC 7.1.1.7]
  ppk1 (MMG00_13105): polyphosphate kinase 1 [K00937; EC 2.7.4.1]
  ppa (MMG00_06285): inorganic diphosphatase [K01507; EC 3.6.1.1]
  atpB (MMG00_13065): F-type H+-transporting ATPase subunit a [K02108]
  atpE (MMG00_13070): F-type H+-transporting ATPase subunit c [K02110]
  atpA (MMG00_13085): F0F1 ATP synthase subunit alpha [K02111; EC 7.1.2.2, 7.2.2.1]
  atpD (MMG00_13095): F0F1 ATP synthase subunit beta [K02112; EC 7.1.2.2, 7.2.2.1]
  MMG00_13100: F0F1 ATP synthase subunit epsilon [K02114]
  atpG (MMG00_13090): F-type H+-transporting ATPase subunit gamma [K02115]
  cyoE (MMG00_09435): heme o synthase [K02257; EC 2.5.1.141]
  cyoA (MMG00_09415): ubiquinol oxidase subunit II [K02297; EC 7.1.1.3]
  MMG00_09420: cbb3-type cytochrome c oxidase subunit I [K02298; EC 7.1.1.3]
  cyoC (MMG00_09425): cytochrome o ubiquinol oxidase subunit III [K02299]
  cyoD (MMG00_09430): cytochrome o ubiquinol oxidase subunit IV [K02300]
  MMG00_00165: NAD(P)/FAD-dependent oxidoreductase [K03885; EC 1.6.5.9]
  MMG00_13650: cytochrome C-551 [K08738]

Name of this pathway: Oxidative phosphorylation - Ignatzschineria rhizosphaerae
KEGG pathway ign00190
Class: Metabolism > Energy metabolism

Modules complete in this genome:
  NADH:quinone oxidoreductase, prokaryotes (M00144)
  Succinate dehydrogenase, prokaryotes (M00149)
  Cytochrome bc1 complex respiratory unit (M00151)
  Cytochrome o ubiquinol oxidase (M00417)
  F-type ATPase, prokaryotes and chloroplasts (M00157)
